# Secondary metabolism > terpenoids > methylerythritol phosphate (MEP) pathway > 4-diphosphocytidyl-2-C-methyl-D-erythritol synthase

Organism: Ceratophyllum demersum
Source: MapMan bin assignment (PLAZA 5.0)

Genes assigned to this bin (2):
- CDE02G0980
- CDE04G2298

Identifier: 9.1.2.4
Parent bin: Secondary metabolism > terpenoids > methylerythritol phosphate (MEP) pathway
